O-Antigen nucleotide sugar biosynthesis - Brochothrix campestris
KEGG pathway bcam00541
Organism: Brochothrix campestris (Prokaryotes > Bacteria > Bacilli > Brochothrix)
Projected from a reference pathway through KEGG orthologs, so not all of it need apply to this organism.
Only part of this genome's gene assignments is listed here.
Class: Metabolism > Glycan biosynthesis and metabolism

[Reactions]
  N-Acetyl-alpha-D-glucosamine 1-phosphate => UDP-N-acetyl-alpha-D-glucosamine. UTP + N-Acetyl-alpha-D-glucosamine 1-phosphate <=> Diphosphate + UDP-N-acetyl-alpha-D-glucosamine (R00416, EC 2.7.7.23). Catalysed by bifunctional UDP-N-acetylglucosamine pyrophosphorylase / glucosamine-1-phosphate N-acetyltransferase: glmU (ACJYYY_00235).
